p75NTR signals via NF-kB

Organism: Drosophila melanogaster
Source: Reactome R-DME-193639; GO: negative regulation of apoptotic process (GO:0043066)

Inferred computationally, by protein orthology, from the curated human pathway; names of forms and residue numbers follow that pathway's proteins.

Part of: p75 NTR receptor-mediated signalling
Sub-pathways:
- NF-kB is activated and signals survival

PMID: 16997282

Participating genes (sub-pathways included) (8): Dif, Rel, RpL40, RpS27A, Ubi-p5E, Ubi-p63E, cact, dl